Pathway: Fat digestion and absorption - Mirounga angustirostris (Northern elephant seal)
KEGG pathway mano04975
Organism: Mirounga angustirostris (Northern elephant seal) (Eukaryotes > Animals > Mammals > Carnivora)
The steps and any description are KEGG's general ones. This genome's genes are matched to them by orthology.
Only part of this genome's gene assignments is listed here.
Class: Organismal Systems > Digestive system

Fat is an important energy source from food. More than 95% of dietary fat is long-chain triacylglycerols (TAG), the remaining being phospholipids (4.5%) and sterols. In the small intestine lumen, dietary TAG is hydrolyzed to fatty acids (FA) and monoacylglycerols (MAG) by pancreatic lipase. These products are then emulsified with the help of phospholipids (PL) and bile acids (BA) present in bile to form micelles. Free FAs and MAGs are taken up by the enterocyte where they are rapidly resynthesized in endoplasmic reticulum (ER) to form TAG. PLs from the diet as well as bile - mainly LPA - too are absorbed by the enterocyte and are acylated to form phosphatidic acid (PA), which is also converted into TAG. Absorbed cholesterol (CL) is acylated to cholesterol esters (CE). Within the ER, TAG joins CE and apolipoprotein B (ApoB) to form chylomicrons that enter circulation through the lymph.

## Genes
* ACAT2 (123836794): acetyl-CoA C-acetyltransferase [K00626; EC 2.3.1.9]
* ACAT1 (123857852): acetyl-CoA C-acetyltransferase [K00626; EC 2.3.1.9]
* 123842439: secretory phospholipase A2 [K01047; EC 3.1.1.4]
* PLA2G12B (123845479): secretory phospholipase A2 [K01047; EC 3.1.1.4]
* PLA2G12A (123848325): secretory phospholipase A2 [K01047; EC 3.1.1.4]
* PLA2G3 (123852398): secretory phospholipase A2 [K01047; EC 3.1.1.4]
* PLA2G1B (123853011): secretory phospholipase A2 [K01047; EC 3.1.1.4]
* PLA2G2F (123858448): secretory phospholipase A2 [K01047; EC 3.1.1.4]
* 123858450: secretory phospholipase A2 [K01047; EC 3.1.1.4]
* 123858451: secretory phospholipase A2 [K01047; EC 3.1.1.4]
* 123858452: secretory phospholipase A2 [K01047; EC 3.1.1.4]
* PLA2G2C (123860434): secretory phospholipase A2 [K01047; EC 3.1.1.4]
* PLPP1 (123857780): phospholipid phosphatase [K01080; EC 3.1.3.4, 3.1.3.113, 3.1.3.114, 3.1.3.115]
* PLPP3 (123859567): phospholipid phosphatase [K01080; EC 3.1.3.4, 3.1.3.113, 3.1.3.114, 3.1.3.115]
* PLPP2 (135361417): phospholipid phosphatase [K01080; EC 3.1.3.4, 3.1.3.113, 3.1.3.114, 3.1.3.115]
* 123849865: ATP-binding cassette, subfamily A (ABC1), member 1 [K05641]
* ABCG5 (123852033): ATP-binding cassette, subfamily G (WHITE), member 5 (sterolin 1) [K05683]
* ABCG8 (123852032): ATP-binding cassette, subfamily G (WHITE), member 8 (sterolin 2) [K05684]
* CD36 (123835636): CD36 antigen [K06259]
* SLC27A1 (123833946): solute carrier family 27 (fatty acid transporter), member 1/4 [K08745; EC 6.2.1.-]
* SLC27A4 (123850040): solute carrier family 27 (fatty acid transporter), member 1/4 [K08745; EC 6.2.1.-]
* APOA1 (123857784): apolipoprotein A-I [K08757]
* APOA4 (123856774): apolipoprotein A-IV [K08760]
* DGAT1 (123858634): diacylglycerol O-acyltransferase 1 [K11155; EC 2.3.1.20, 2.3.1.75, 2.3.1.76]
* DGAT2 (123857530): diacylglycerol O-acyltransferase 2 [K11160; EC 2.3.1.20, 2.3.1.75]
* CEL (123850115): bile salt-stimulated lipase [K12298; EC 3.1.1.3, 3.1.1.13]
* SCARB1 (123853150): scavenger receptor class B, member 1 [K13885]
* PNLIP (123846883): pancreatic triacylglycerol lipase [K14073; EC 3.1.1.3]
* PNLIPRP1 (123846884): pancreatic lipase-related protein 1 [K14074; EC 3.1.1.3]
* 123845563: pancreatic lipase-related protein 2 [K14075; EC 3.1.1.3]
* GOT2 (123855401): aspartate aminotransferase, mitochondrial [K14455; EC 2.6.1.1]
* MOGAT3 (123844781): 2-acylglycerol O-acyltransferase 3 [K14456; EC 2.3.1.20, 2.3.1.22]
* MOGAT2 (123857527): 2-acylglycerol O-acyltransferase 2 [K14457; EC 2.3.1.22]
* CLPS (123836935): colipase [K14460]
* APOB (123850709): apolipoprotein B [K14462]
